RNA biosynthesis > RNA polymerase II-dependent transcription > transcription elongation > SPT6-IWS1 transcription elongation complex
Schrenkiella parvula, MapMan bin assignment (PLAZA 5.0)

Identifier: 15.3.5.4
Parent bin: RNA biosynthesis > RNA polymerase II-dependent transcription > transcription elongation
Child terms with annotated genes: RNA biosynthesis > RNA polymerase II-dependent transcription > transcription elongation > SPT6-IWS1 transcription elongation complex > component SPT6 (2); RNA biosynthesis > RNA polymerase II-dependent transcription > transcription elongation > SPT6-IWS1 transcription elongation complex > component IWS1 (3)

RNA biosynthesis > RNA polymerase II-dependent transcription > transcription elongation > SPT6-IWS1 transcription elongation complex > component SPT6 (2):
Sp5g20200, Sp2g01330

RNA biosynthesis > RNA polymerase II-dependent transcription > transcription elongation > SPT6-IWS1 transcription elongation complex > component IWS1 (3):
Sp1g27800, Sp7g17720, Sp4g16540
